Pantothenate and CoA biosynthesis in Sphingopyxis sp. 113P3
Subsystem of KBase model GCF_001278035.1, a genome-scale metabolic model of Sphingopyxis sp. 113P3. It holds 11 reactions and 9 genes.
The model file names no subsystems; reactions are grouped by the subsystem or pathway that their identifiers have in BiGG, VMH, KEGG or MetaCyc, so a group may be only a fragment of its pathway.

1. CoA:apo-[acyl-carrier-protein] pantetheinephosphotransferase (rxn06023_c0), EC 2.7.8.-, 2.7.8.7
   CoA + apo-ACP <-> Adenosine 3-5-bisphosphate + ACP  (cytosol)
   Genes: LH20_RS09380

2. ATP:pantothenate 4'-phosphotransferase (rxn12510_c0), EC 2.7.1.33
   ATP + PAN <-> ADP + H+ + 4-phosphopantothenate  (cytosol)
   Genes: LH20_RS11205

3. (R)-4'-Phosphopantothenate:L-cysteine ligase (rxn09177_c0), EC 6.3.2.5
   CTP + L-Cysteine + 4-phosphopantothenate -> PPi + CMP + 2 H+ + (R)-4'-Phosphopantothenoyl-L-cysteine  (cytosol)
   Genes: LH20_RS21400

4. N-[(R)-4'-Phosphopantothenoyl]-L-cysteine carboxy-lyase (rxn02341_c0), EC 4.1.1.36
   H+ + (R)-4'-Phosphopantothenoyl-L-cysteine -> CO2 + Phosphopantetheine  (cytosol)
   Genes: LH20_RS21400

5. ATP:pantetheine-4'-phosphate adenylyltransferase (rxn02175_c0), EC 2.7.7.3
   ATP + Phosphopantetheine <-> PPi + Dephospho-CoA  (cytosol)
   Genes: LH20_RS15660

6. ATP:dephospho-CoA 3'-phosphotransferase (rxn00100_c0), EC 2.7.1.24
   ATP + Dephospho-CoA -> ADP + CoA + H+  (cytosol)
   Genes: LH20_RS20640

7. (R)-4'-Phosphopantothenate:L-cysteine ligase (rxn12512_c0), EC 6.3.2.5, 6.3.2.51
   ATP + L-Cysteine + 4-phosphopantothenate -> PPi + AMP + 2 H+ + (R)-4'-Phosphopantothenoyl-L-cysteine  (cytosol)
   Genes: LH20_RS21400

8. (R)-Pantoate:NADP+ 2-oxidoreductase (rxn01790_c0), EC 1.1.1.169
   NADP + Pantoate <-> NADPH + H+ + 2-Dehydropantoate  (cytosol)
   Genes: LH20_RS07700

9. 5,10-Methylenetetrahydrofolate:3-methyl-2-oxobutanoate hydroxymethyltransferase (rxn00912_c0), EC 2.1.2.11
   H2O + 3-Methyl-2-oxobutanoate + 5-10-Methylenetetrahydrofolate <-> Tetrahydrofolate + 2-Dehydropantoate  (cytosol)
   Genes: LH20_RS15730

10. 2,3-Dihydroxy-3-methylbutanoate:NADP+ oxidoreductase (isomerizing) (rxn02186_c0), EC 1.1.1.86
   NADPH + H+ + ALCTT <-> NADP + 2,3-Dihydroxy-isovalerate  (cytosol)
   Genes: LH20_RS07700

11. 2,3-Dihydroxy-3-methylbutanoate hydro-lyase (rxn00898_c0), EC 4.2.1.9
   2,3-Dihydroxy-isovalerate -> H2O + 3-Methyl-2-oxobutanoate  (cytosol)
   Genes: LH20_RS05100 and LH20_RS11285

Genes: LH20_RS21400, LH20_RS05100, LH20_RS11285, LH20_RS20640, LH20_RS15660, LH20_RS09380, LH20_RS11205, LH20_RS07700, LH20_RS15730